Organism: Naumannella cuiyingiana. Proteins placed by automatic annotation (unreviewed entries).

Sub-pathway: phenylpyruvate from prephenate
Step 1 of 1: prephenate dehydratase (EC 4.2.1.51). Genes: pheA (GGQ54_001846, A0A7Z0IL84)
  prephenate + H(+) = 3-phenylpyruvate + CO2 + H2O [RHEA:21648]

Pathway: L-phenylalanine biosynthesis (amino-acid biosynthesis) in Naumannella cuiyingiana.
